Organism: Collimonas fungivorans Ter331, genome GCF_000221045.1 (Betaproteobacteria); 2 of 3 orthologous groups of one pathway present.

- SrkA, Homoserine kinase (COG2334; EC 2.7.1.39): CFU_RS03750 (WP_014004713.1, 318 aa), CFU_RS08135 (WP_014005559.1, 403 aa), CFU_RS16640 (WP_041742230.1, 330 aa)
- ThrC, Threonine synthase (COG0498; EC 4.2.3.1): CFU_RS11920 (WP_014006292.1, 486 aa)
Not found in this genome: ThrB (COG0083)

Pathway or system: Threonine biosynthesis.
